# Phenylalanine metabolism - Congregicoccus parvus
KEGG pathway oba00360
Organism: Congregicoccus parvus (Prokaryotes > Bacteria > Verrucomicrobiota > Congregicoccus)
Genes are placed on KEGG's reference pathway by orthology. The organism may not use every step.
Only part of this genome's gene assignments is listed here.
Class: Metabolism > Amino acid metabolism

## Reactions
* Phenylpyruvate <=> L-Phenylalanine. L-Phenylalanine + 2-Oxoglutarate <=> Phenylpyruvate + L-Glutamate (R00694, EC 2.6.1.9). Catalysed by histidinol-phosphate aminotransferase: hisC_1 (ASA1KI_01890), hisC_2 (ASA1KI_11730).
* 2-Phenylacetamide => Phenylacetic acid. 2-Phenylacetamide + H2O <=> Phenylacetic acid + Ammonia (R02540, EC 3.5.1.4). Catalysed by amidase: ASA1KI_16200, ASA1KI_16250, ASA1KI_16280, ASA1KI_16290, ASA1KI_16480, ASA1KI_20430.
* L-Phenylalanine => 2-Phenylacetamide. L-Phenylalanine + Oxygen <=> 2-Phenylacetamide + CO2 (R00698, EC 1.11.1.21). Catalysed by catalase-peroxidase: katG (ASA1KI_27640).
